Organism: Calamus simplicifolius
Source: MapMan bin assignment (PLAZA 5.0)

Genes assigned to this bin (1):
- CALSI_Maker00011565

MapMan bin: Cytoskeleton organisation > microtubular network > microtubule Tubulin heterodimer formation > CCT-interacting tubulin folding cofactor (PLP3)
Identifier: 20.1.2.3
Parent bin: Cytoskeleton organisation > microtubular network > microtubule Tubulin heterodimer formation
